Peptidoglycan biosynthesis in Melaminivora suipulveris

Class: Cell wall biogenesis. Proteins placed by automatic annotation (unreviewed entries).

Member: D-alanine--D-alanine ligase (EC 6.3.2.4). Genes: ddl (C6568_11800, A0A2R3QDL6)
  2 D-alanine + ATP = D-alanyl-D-alanine + ADP + phosphate + H(+) [RHEA:11224]
Member: UDP-N-acetylmuramate dehydrogenase (EC 1.3.1.98). Genes: murB (C6568_00005, A0A2R3Q862)
  UDP-N-acetyl-alpha-D-muramate + NADP(+) = UDP-N-acetyl-3-O-(1-carboxyvinyl)-alpha-D-glucosamine + NADPH + H(+) [RHEA:12248]
Member: glutamate racemase (EC 5.1.1.3). Genes: murI (C6568_02385, A0A2R3Q8W9)
  L-glutamate = D-glutamate [RHEA:12813]
Member: UDP-N-acetylmuramoyl-L-alanine--D-glutamate ligase (EC 6.3.2.9). Genes: murD (C6568_11780, A0A2R3QDK0)
  UDP-N-acetyl-alpha-D-muramoyl-L-alanine + D-glutamate + ATP = UDP-N-acetyl-alpha-D-muramoyl-L-alanyl-D-glutamate + ADP + phosphate + H(+) [RHEA:16429]
Member: UDP-N-acetylmuramate--L-alanine ligase (EC 6.3.2.8). Genes: murC (C6568_11795, A0A2R3QDK4)
  UDP-N-acetyl-alpha-D-muramate + L-alanine + ATP = UDP-N-acetyl-alpha-D-muramoyl-L-alanine + ADP + phosphate + H(+) [RHEA:23372]
Member: UDP-N-acetylmuramoyl-L-alanyl-D-glutamate--2,6-diaminopimelate ligase (EC 6.3.2.13). Genes: murE (C6568_11765, A0A2R3QHB9)
  UDP-N-acetyl-alpha-D-muramoyl-L-alanyl-D-glutamate + meso-2,6-diaminopimelate + ATP = UDP-N-acetyl-alpha-D-muramoyl-L-alanyl-gamma-D-glutamyl-meso-2,6-diaminopimelate + ADP + phosphate + H(+) [RHEA:23676]
Member: peptidoglycan glycosyltransferase (EC 2.4.99.28). Genes: pbpC (C6568_03335, A0A2R3Q9P1), C6568_04455 (A0A2R3Q9Y8), mrdB (C6568_11860, A0A2R3QDL3), mtgA (C6568_11890, A0A2R3QDM6), ftsW (C6568_11785, A0A2R3QDY1)
  [GlcNAc-(1->4)-Mur2Ac(oyl-L-Ala-gamma-D-Glu-L-Lys-D-Ala-D-Ala)](n)-di-trans,octa-cis-undecaprenyl diphosphate + beta-D-GlcNAc-(1->4)-Mur2Ac(oyl-L-Ala-gamma-D-Glu-L-Lys-D-Ala-D-Ala)-di-trans,octa-cis-undecaprenyl diphosphate = [GlcNAc-(1->4)-Mur2Ac(oyl-L-Ala-gamma-D-Glu-L-Lys-D-Ala-D-Ala)](n+1)-di-trans,octa-cis-undecaprenyl diphosphate + di-trans,octa-cis-undecaprenyl diphosphate + H(+) [RHEA:23708]
Member: UDP-N-acetylmuramoyl-tripeptide--D-alanyl-D-alanine ligase (EC 6.3.2.10). Genes: murF (C6568_11770, A0A2R3QDV1)
  D-alanyl-D-alanine + UDP-N-acetyl-alpha-D-muramoyl-L-alanyl-gamma-D-glutamyl-meso-2,6-diaminopimelate + ATP = UDP-N-acetyl-alpha-D-muramoyl-L-alanyl-gamma-D-glutamyl-meso-2,6-diaminopimeloyl-D-alanyl-D-alanine + ADP + phosphate + H(+) [RHEA:28374]
Member: phospho-N-acetylmuramoyl-pentapeptide-transferase (EC 2.7.8.13). Genes: mraY (C6568_11775, A0A2R3QDK7)
  UDP-N-acetyl-alpha-D-muramoyl-L-alanyl-gamma-D-glutamyl-meso-2,6-diaminopimeloyl-D-alanyl-D-alanine + di-trans,octa-cis-undecaprenyl phosphate = di-trans,octa-cis-undecaprenyl diphospho-N-acetyl-alpha-D-muramoyl-L-alanyl-D-glutamyl-meso-2,6-diaminopimeloyl-D-alanyl-D-alanine + UMP [RHEA:28386]
Member: undecaprenyldiphospho-muramoylpentapeptide beta-N-acetylglucosaminyltransferase (EC 2.4.1.227). Genes: murG (C6568_11790, A0A2R3QDK2)
  di-trans,octa-cis-undecaprenyl diphospho-N-acetyl-alpha-D-muramoyl-L-alanyl-D-glutamyl-meso-2,6-diaminopimeloyl-D-alanyl-D-alanine + UDP-N-acetyl-alpha-D-glucosamine = di-trans,octa-cis-undecaprenyl diphospho-[N-acetyl-alpha-D-glucosaminyl-(1->4)]-N-acetyl-alpha-D-muramoyl-L-alanyl-D-glutamyl-meso-2,6-diaminopimeloyl-D-alanyl-D-alanine + UDP + H(+) [RHEA:31227]
Other members. Genes: mrdA (C6568_07780, A0A2R3QBK9), C6568_07650 (A0A2R3QBX9), C6568_09875 (A0A2R3QCP0), C6568_10860 (A0A2R3QD46), mviN (C6568_14365, A0A2R3QF41)
